Secondary metabolism > terpenoids > carotenoid biosynthesis > carotenes
Anthoceros agrestis, MapMan bin assignment (PLAZA 5.0)

Identifier: 9.1.6.1
Parent bin: Secondary metabolism > terpenoids > carotenoid biosynthesis
Child terms with annotated genes: Secondary metabolism > terpenoids > carotenoid biosynthesis > carotenes > phytoene synthase (PSY) (1); Secondary metabolism > terpenoids > carotenoid biosynthesis > carotenes > phytoene desaturase (PDS) (1); Secondary metabolism > terpenoids > carotenoid biosynthesis > carotenes > zeta-carotene isomerase (Z-ISO) (1); Secondary metabolism > terpenoids > carotenoid biosynthesis > carotenes > lycopene epsilon cyclase (LCY-e) (1); Secondary metabolism > terpenoids > carotenoid biosynthesis > carotenes > lycopene beta cyclase (LCY-b) (1)

Secondary metabolism > terpenoids > carotenoid biosynthesis > carotenes > phytoene synthase (PSY) (1):
AagrBONN_evm.TU.Sc2ySwM_117.4084

Secondary metabolism > terpenoids > carotenoid biosynthesis > carotenes > phytoene desaturase (PDS) (1):
AagrBONN_evm.TU.Sc2ySwM_368.2776

Secondary metabolism > terpenoids > carotenoid biosynthesis > carotenes > zeta-carotene isomerase (Z-ISO) (1):
AagrBONN_evm.TU.Sc2ySwM_228.2148

Secondary metabolism > terpenoids > carotenoid biosynthesis > carotenes > lycopene epsilon cyclase (LCY-e) (1):
AagrBONN_evm.TU.Sc2ySwM_117.346

Secondary metabolism > terpenoids > carotenoid biosynthesis > carotenes > lycopene beta cyclase (LCY-b) (1):
- AagrBONN_evm.TU.Sc2ySwM_344.2269
